Gut microbiome atlas model msp_1479: Galactose metabolism
Organism: unclassified Clostridium (metagenomic species pangenome msp_1479)
19 reactions.
The model file names no subsystems; reactions are grouped by the subsystem or pathway that their identifiers have in BiGG, VMH, KEGG or MetaCyc, so a group may be only a fragment of its pathway.

1. UDPglucose 4-epimerase, EC 5.1.3.2
   UDP-glucose ⇌ UDP-galactose  (cytosol)

2. UDPglucose:alpha-D-galactose-1-phosphate uridylyltransferase, EC 2.7.7.12
   UDP-glucose + D-Galactose 1-phosphate ⇌ UDP-galactose + Glucose-1-phosphate  (cytosol)

3. Galactosylglycerol galactohydrolase, EC 3.2.1.22
   H2O + Galactosylglycerol → Glycerol + Galactose  (cytosol)

4. ATP:D-galactose 1-phosphotransferase, EC 2.7.1.6
   ATP + Galactose → ADP + D-Galactose 1-phosphate  (cytosol)

5. D-Galactose:oxygen 6-oxidoreductase, EC 1.1.3.9
   H2O + O2 + Galactose → H2O2 + H+ + D-Galactonate  (cytosol)

6. 1-alpha-D-Galactosyl-myo-inositol galactohydrolase, EC 3.2.1.22
   H2O + Galactinol → Galactose + L-Inositol  (cytosol)

7. Epimelibiose galactohydrolase, EC 3.2.1.22
   H2O + Epimelibiose → Galactose + D-Mannose  (cytosol)

8. Melibiitol galactohydrolase, EC 3.2.1.22
   H2O + Melibiitol → Galactose + Sorbitol  (cytosol)

9. ATP:D-tagatose-6-phosphate 1-phosphotransferase, EC 2.7.1.11, 2.7.1.144, 2.7.1.145, 2.7.1.56
   ATP + D-Tagatose 6-phosphate → ADP + D-Tagatose 1,6-biphosphate  (cytosol)

10. ITP:D-Tagatose 6-phosphate 1-phosphotransferase, EC 2.7.1.11
   ITP + D-Tagatose 6-phosphate ⇌ IDP + D-Tagatose 1,6-biphosphate  (cytosol)

11. CTP:D-Tagatose 6-phosphate 1-phosphotransferase, EC 2.7.1.11
   CTP + D-Tagatose 6-phosphate → CDP + D-Tagatose 1,6-biphosphate  (cytosol)

12. UTP:D-Tagatose 6-phosphate 1-phosphotransferase, EC 2.7.1.11
   UTP + D-Tagatose 6-phosphate → UDP + D-Tagatose 1,6-biphosphate  (cytosol)

13. a-galactosidase (stachyose), EC 3.2.1.22
   H2O + Stachyose → Galactose + Melitose  (cytosol)

14. Raffinose galactohydrolase, EC 3.2.1.22
   H2O + Melitose → Sucrose + Galactose  (cytosol)

15. alpha-D-Glucoside glucohydrolase, EC 3.2.1.20, 3.2.1.26, 3.2.1.48
   H2O + Sucrose → D-Glucose + D-Fructose  (cytosol)

16. Raffinose fructohydrolase, EC 3.2.1.26
   H2O + Melitose → D-Fructose + Melibiose  (cytosol)

17. alpha-D-Glucoside glucohydrolase, EC 3.2.1.20, 3.2.1.22
   H2O + Melibiose → D-Glucose + Galactose  (cytosol)

18. Stachyose fructohydrolase, EC 3.2.1.26
   H2O + Stachyose → D-Fructose + Manninotriose  (cytosol)

19. rxn03838, EC 3.2.1.22
   H2O + Manninotriose → Galactose + Melibiose  (cytosol)